Inorganic nutrients metabolism

Organism: Cannabis sativa
Source: Plant Reactome R-CSC-5368291; GO: metabolic process (GO:0008152)

Inferred computationally, by protein orthology, from the curated rice pathway; names of forms and residue numbers follow that pathway's proteins.

Part of: Metabolism and regulation
Contains the pathways:
- Ammonia assimilation cycle
- Cyanate degradation
- Nitrate assimilation
- Sulfate activation for sulfonation
- Thiosulfate disproportionation III (rhodanese)
- Response to iron deficiency

Members (sub-pathways included) (28): LOC115699366, LOC115701247, LOC115709268, LOC115711364, LOC115713111, LOC115715579, LOC115715831, LOC115717094, LOC115722121, LOC115722173, LOC115722196, evm.TU.01.2984, evm.TU.03.323, evm.TU.03.325, evm.TU.03.330, evm.TU.03.331, evm.TU.03.902, evm.TU.03.905, evm.TU.03.906, evm.TU.04.191, evm.TU.06.1548, evm.TU.06.1868, evm.TU.06.269, evm.TU.07.1889, evm.TU.07.353, evm.TU.08.197, evm.TU.10.144, novel_gene_2132_5bd9a17a